One subsystem of Path2Models BMID000000140800, a genome-scale metabolic model of Pseudovibrio sp. (strain FO-BEG1): 3 reactions and 6 genes.
The model assigns no subsystems; reactions are grouped by the KEGG pathway of their KEGG reaction, so a group may be only a fragment of its pathway. Arrows are two-way because the pipeline did not curate directions.

1. trans-3-Chloro-2-propene-1-ol:NAD+ oxidoreductase, EC 1.1.1.1
   H(+) + NADH(2-) + trans-3-Chloroallyl aldehyde ⇌ 3-chloroprop-2-en-1-ol + NAD(+)  (intracellular)
   Genes: PSE_1331 or PSE_2890 or PSE_3166 or PSE_p0014

2. cis-3-chloro-2-propene-1-ol:NAD+ oxidoreductase, EC 1.1.1.1
   H(+) + NADH(2-) + cis-3-Chloroallyl aldehyde ⇌ cis-3-chloroprop-2-en-1-ol + NAD(+)  (intracellular)
   Genes: PSE_1331 or PSE_2890 or PSE_3166 or PSE_p0014

3. Chloroacetic acid halidohydrolase, EC 3.8.1.10, 3.8.1.2, 3.8.1.3, 3.8.1.9
   H(+) + glycolate + Cl(-) ⇌ chloroacetate + H2O  (intracellular)
   Genes: PSE_1089 or PSE_2425

Subsystem: Chloroalkane and chloroalkene degradation